Organism: Arabidopsis thaliana
Source: MapMan bin assignment (PLAZA 5.0)

Genes assigned to this bin (1):
- HKT1 (high-affinity K+ transporter 1)

MapMan bin: Solute transport > carrier-mediated transport > potassium/sodium cation transporter (HKT)
Identifier: 24.2.19
Parent bin: Solute transport > carrier-mediated transport
